Glycine, serine and threonine metabolism in Aneurinibacillus sp. XH2
Subsystem of KBase model GCF_001439585.2, a genome-scale metabolic model of Aneurinibacillus sp. XH2. It holds 24 reactions and 34 genes.
The model file names no subsystems; reactions are grouped by the subsystem or pathway that their identifiers have in BiGG, VMH, KEGG or MetaCyc, so a group may be only a fragment of its pathway.

reaction | equation | compartment | EC | gene rule | PMID
rxn00337_c0: ATP:L-aspartate 4-phosphotransferase | ATP + L-Aspartate ⇌ ADP + 4-Phospho-L-aspartate | cytosol | 2.7.2.4 | ACH33_RS03790 and ACH33_RS10325 and ACH33_RS07545 | -
rxn01643_c0: L-Aspartate-4-semialdehyde:NADP+ oxidoreductase (phosphorylating) | NADPH + H+ + 4-Phospho-L-aspartate → NADP + Phosphate + L-Aspartate4-semialdehyde | cytosol | 1.2.1.11 | ACH33_RS07540 | -
rxn01301_c0: L-Homoserine:NAD+ oxidoreductase | NAD + L-Homoserine ⇌ NADH + H+ + L-Aspartate4-semialdehyde | cytosol | 1.1.1.3 | ACH33_RS09335 and ACH33_RS04240 | -
rxn01302_c0: L-Homoserine:NADP+ oxidoreductase | NADP + L-Homoserine ⇌ NADPH + H+ + L-Aspartate4-semialdehyde | cytosol | 1.1.1.3 | ACH33_RS09335 and ACH33_RS04240 | -
rxn01102_c0: ATP:(R)-glycerate 3-phosphotransferase | ATP + Glycerate ⇌ ADP + H+ + 3-Phosphoglycerate | cytosol | 2.7.1.31 | ACH33_RS15615 | -
rxn01101_c0: 3-Phospho-D-glycerate:NAD+ 2-oxidoreductase | NAD + 3-Phosphoglycerate ⇌ NADH + H+ + 3-Phosphonooxypyruvate | cytosol | 1.1.1.95 | ACH33_RS15345 and ACH33_RS12635 | -
rxn02914_c0: 3-Phosphoserine:2-oxoglutarate aminotransferase | 2-Oxoglutarate + phosphoserine ⇌ L-Glutamate + 3-Phosphonooxypyruvate | cytosol | 2.6.1.52 | ACH33_RS09515 | -
rxn00433_c0: Sarcosine:oxygen oxidoreductase (demethylating) | H2O + O2 + Sarcosine → H2O2 + Glycine + Formaldehyde | cytosol | 1.5.3.1 | ACH33_RS11345 | -
rxn00692_c0: 5,10-Methylenetetrahydrofolate:glycine hydroxymethyltransferase | H2O + Glycine + 5-10-Methylenetetrahydrofolate ⇌ L-Serine + Tetrahydrofolate | cytosol | 2.1.2.1 | ACH33_RS11255 and ACH33_RS01440 | -
rxn00165_c0: L-serine ammonia-lyase | L-Serine → NH3 + Pyruvate | cytosol | 4.2.1.13, 4.3.1.17, 4.3.1.19 | ACH33_RS06980 and ACH33_RS06975 | -
rxn00422_c0: L-Serine:pyruvate aminotransferase | Pyruvate + L-Serine ⇌ L-Alanine + Hydroxypyruvate | cytosol | 2.6.1.51 | ACH33_RS11185 | -
rxn01013_c0: D-Glycerate:NADP+ 2-oxidoreductase | NADP + Glycerate ⇌ NADPH + H+ + Hydroxypyruvate | cytosol | 1.1.1.79, 1.1.1.81 | ACH33_RS13545 | -
rxn01011_c0: D-Glycerate:NAD+ 2-oxidoreductase | NAD + Glycerate ⇌ NADH + H+ + Hydroxypyruvate | cytosol | 1.1.1.26, 1.1.1.29, 1.1.1.81 | ACH33_RS13545 | -
rxn01964_c0: L-serine hydro-lyase [adding 1-C-(indol-3-yl)glycerol 3-phosphate; L-tryptophan and glyceraldehyde-3-phosphate-forming] | L-Serine + Indoleglycerol phosphate → H2O + L-Tryptophan + Glyceraldehyde3-phosphate | cytosol | 4.2.1.20 | ACH33_RS13775 and ACH33_RS12320 and ACH33_RS12325 | -
rxn06600_c0: S-aminomethyldihydrolipoylprotein:(6S)-tetrahydrofolate aminomethyltransferase (ammonia-forming) | Tetrahydrofolate + S-Aminomethyldihydrolipoylprotein → NH3 + 5-10-Methylenetetrahydrofolate + Dihydrolipolprotein | cytosol | 2.1.2.10 | ACH33_RS06185 and ACH33_RS03150 and ACH33_RS06180 | -
rxn06493_c0: dihydrolipoylprotein:NAD+ oxidoreductase | NAD + Dihydrolipolprotein ⇌ NADH + H+ + Lipoylprotein | cytosol | 1.8.1.4 | (ACH33_RS06185 and ACH33_RS03150) or (ACH33_RS06185 and ACH33_RS06190 and ACH33_RS03150 and ACH33_RS06195) | -
rxn06377_c0: glycine:lipoylprotein oxidoreductase (decarboxylating and acceptor-aminomethylating) | Glycine + H+ + Lipoylprotein → CO2 + S-Aminomethyldihydrolipoylprotein | cytosol | 1.4.4.2 | ACH33_RS06195 or ACH33_RS06190 | -
rxn00269_c0: glycine:oxygen oxidoreductase (deaminating) | H2O + O2 + Glycine → NH3 + H2O2 + Glyoxalate | cytosol | 1.4.3.19, 1.4.3.2, 1.4.3.3 | ACH33_RS14270 | -
rxn01300_c0: ATP:L-homoserine O-phosphotransferase | ATP + L-Homoserine ⇌ ADP + H+ + O-Phospho-L-homoserine | cytosol | 2.7.1.39 | ACH33_RS04250 | -
rxn01069_c0: O-phospho-L-homoserine phosphate-lyase (adding water;L-threonine-forming) | H2O + O-Phospho-L-homoserine → Phosphate + L-Threonine | cytosol | 4.2.3.1, 4.2.99.2 | ACH33_RS04245 | -
rxn00737_c0: L-threonine ammonia-lyase (2-oxobutanoate-forming) | L-Threonine → NH3 + 2-Oxobutyrate | cytosol | 4.3.1.19 | ACH33_RS10435 or ACH33_RS06070 | -
rxn00420_c0: O-phospho-L-serine phosphohydrolase | H2O + phosphoserine → Phosphate + L-Serine | cytosol | 3.1.3.3 | ACH33_RS12640 and ACH33_RS00610 | -
rxn00742_c0: L-cystathionine cysteine-lyase (deaminating; 2-oxobutanoate-forming) | H2O + Cystathionine → NH3 + L-Cysteine + 2-Oxobutyrate | cytosol | 4.4.1.1 | ACH33_RS03435 | -
rxn00166_c0: D-serine ammonia-lyase | D-Serine → NH3 + Pyruvate | cytosol | 4.3.1.18 | ACH33_RS09980 | -

Genes: ACH33_RS06980, ACH33_RS06975, ACH33_RS06185, ACH33_RS03150, ACH33_RS06190, ACH33_RS06195, ACH33_RS03790, ACH33_RS10325, ACH33_RS07545, ACH33_RS15615, ACH33_RS11255, ACH33_RS01440, ACH33_RS14270, ACH33_RS11345, ACH33_RS09335, ACH33_RS04240, ACH33_RS07540, ACH33_RS10435, ACH33_RS06070, ACH33_RS13545, ACH33_RS11185, ACH33_RS04250, ACH33_RS12640, ACH33_RS00610, ACH33_RS04245, ACH33_RS15345, ACH33_RS12635, ACH33_RS06180, ACH33_RS03435, ACH33_RS09980, ACH33_RS13775, ACH33_RS12320, ACH33_RS12325, ACH33_RS09515